# Porphyrin metabolism - Natronomonas moolapensis
KEGG pathway nmo00860
Organism: Natronomonas moolapensis (Prokaryotes > Archaea > Methanobacteriota > Natronomonas)
The steps and any description are KEGG's general ones. This genome's genes are matched to them by orthology.
Class: Metabolism > Metabolism of cofactors and vitamins

Porphyrins are a group of chemical compounds with the backbone ring structure consisting of four linked pyrrole units. Metal complexes of porphyrins, as well as those of corrinoids with the one-carbon shorter ring structure, play important biological roles. They include iron-containing heme, magnesium-containing chlorophyll, nickel-containing coenzyme F430 and cobalt-containing cobamide (such as vitamin B12 coenzyme) as shown in this map.

## Heme biosynthesis, archaea, siroheme => heme (module M00847, complete in this genome)
1. Siroheme => 12,18-Didecarboxysiroheme. Siroheme <=> 12,18-Didecarboxysiroheme + 2 CO2 (R12000, EC 4.1.1.111). Catalysed by siroheme decarboxylase: ahbA (Nmlp_2396), ahbB (Nmlp_3268).
2. 12,18-Didecarboxysiroheme <=> Fe-coproporphyrin III (R12001). Catalysed by Fe-coproporphyrin III synthase: ahbC (Nmlp_3798).
3. Fe-coproporphyrin III => Heme. Fe-coproporphyrin III + 2 Hydrogen peroxide <=> Heme + 2 CO2 + 4 H2O (R11522, EC 1.3.98.5). Catalysed by hydrogen peroxide-dependent heme synthase: hemQ (Nmlp_1161).

## Cobalamin biosynthesis, anaerobic, uroporphyrinogen III => sirohydrochlorin => cobyrinate a,c-diamide (module M00924, partly present)
1. Uroporphyrinogen III => Precorrin 2. 2 S-Adenosyl-L-methionine + Uroporphyrinogen III <=> 2 S-Adenosyl-L-homocysteine + Precorrin 2 (R03194, EC 2.1.1.107). Catalysed by uroporphyrin-III C-methyltransferase: sirA (Nmlp_3495).
2. Precorrin 2 => Sirohydrochlorin. Precorrin 2 + NAD+ <=> Sirohydrochlorin + NADH + H+ (R03947, EC 1.3.1.76). Catalysed by precorrin-2 dehydrogenase: sirC (Nmlp_3269).
3. Sirohydrochlorin => Cobalt-sirohydrochlorin. Sirohydrochlorin + Cobalt ion <=> Cobalt-sirohydrochlorin + 2 H+ (R05807, EC 4.99.1.3). Catalysed by sirohydrochlorin cobaltochelatase: cbiX2 (Nmlp_3060), cbiX1 (Nmlp_3779).
4. Cobalt-sirohydrochlorin => Cobalt-factor III. Cobalt-sirohydrochlorin + S-Adenosyl-L-methionine <=> Cobalt-factor III + S-Adenosyl-L-homocysteine (R05808, EC 2.1.1.151). Catalysed by precorrin-2/cobalt-factor-2 C20-methyltransferase: cbiL1 (Nmlp_3786).
5. Cobalt-factor III => Cobalt-precorrin 4. S-Adenosyl-L-methionine + Cobalt-factor III + Reduced acceptor <=> S-Adenosyl-L-homocysteine + Cobalt-precorrin 4 + Acceptor (R11580, EC 2.1.1.272). Catalysed by precorrin-3B C17-methyltransferase / cobalt-factor III methyltransferase: cbiH2 (Nmlp_3782), cbiH1 (Nmlp_3783).
6. Cobalt-precorrin 4 => Cobalt-precorrin 5A. Cobalt-precorrin 4 + S-Adenosyl-L-methionine <=> Cobalt-precorrin 5A + S-Adenosyl-L-homocysteine (R05810, EC 2.1.1.271). Catalysed by precorrin-4/cobalt-precorrin-4 C11-methyltransferase: cbiF (Nmlp_3785).
7. Cobalt-precorrin 5A => Cobalt-precorrin 5B. Cobalt-precorrin 5A + H2O <=> Cobalt-precorrin 5B + Acetaldehyde (R07772, EC 3.7.1.12). Catalysed by cobalt-precorrin 5A hydrolase: cbiG (Nmlp_3784).
8. Cobalt-precorrin 5B => Cobalt-precorrin 6. Reaction R07773. No gene is listed for this step.
9. Cobalt-precorrin 6 => Cobalt-dihydro-precorrin 6. Reaction R05812. No gene is listed for this step.
10. Cobalt-dihydro-precorrin 6 => Cobalt-precorrin 7. Cobalt-dihydro-precorrin 6 + S-Adenosyl-L-methionine <=> Cobalt-precorrin 7 + S-Adenosyl-L-homocysteine + CO2 (R07774, EC 2.1.1.196). Catalysed by cobalt-precorrin-6B (C15)-methyltransferase: cbiT (Nmlp_3787).
11. Cobalt-precorrin 7 => Cobalt-precorrin 8. Cobalt-precorrin 7 + S-Adenosyl-L-methionine <=> Cobalt-precorrin 8 + S-Adenosyl-L-homocysteine (R07775, EC 2.1.1.289). Catalysed by cobalt-precorrin-7 (C5)-methyltransferase: cbiE (Nmlp_1044).
12. Cobalt-precorrin 8 <=> Cobyrinate (R05814, EC 5.4.99.60). Catalysed by precorrin-8X/cobalt-precorrin-8 methylmutase: cbiC (Nmlp_1045).
13. Cobyrinate => Cob(II)yrinate a,c diamide. Cobyrinate + 2 L-Glutamine + 2 ATP + 2 H2O <=> Cob(II)yrinate a,c diamide + 2 L-Glutamate + 2 ADP + 2 Orthophosphate (R05815, EC 6.3.5.11). Catalysed by cobyrinic acid a,c-diamide synthase: cbiA (Nmlp_1039).

## Siroheme biosynthesis, glutamyl-tRNA => siroheme (module M00846, partly present)
1. L-Glutamyl-tRNA(Glu) => (S)-4-Amino-5-oxopentanoate. L-Glutamyl-tRNA(Glu) + NADPH + H+ <=> (S)-4-Amino-5-oxopentanoate + tRNA(Glu) + NADP+ (R04109, EC 1.2.1.70). Catalysed by glutamyl-tRNA reductase: hemA (Nmlp_3270).
2. (S)-4-Amino-5-oxopentanoate => 5-Aminolevulinate. 5-Aminolevulinate <=> (S)-4-Amino-5-oxopentanoate (R02272, EC 5.4.3.8). Catalysed by glutamate-1-semialdehyde 2,1-aminomutase: hemL (Nmlp_3916).
3. 5-Aminolevulinate => Porphobilinogen. 2 5-Aminolevulinate <=> Porphobilinogen + 2 H2O (R00036, EC 4.2.1.24). Catalysed by porphobilinogen synthase: hemB (Nmlp_3919).
4. Porphobilinogen => Hydroxymethylbilane. 4 Porphobilinogen + H2O <=> Hydroxymethylbilane + 4 Ammonia (R00084, EC 2.5.1.61). Catalysed by hydroxymethylbilane synthase: hemC (Nmlp_3494).
5. Hydroxymethylbilane => Uroporphyrinogen III. Hydroxymethylbilane <=> Uroporphyrinogen III + H2O (R03165, EC 4.2.1.75). Catalysed by uroporphyrinogen-III synthase: hemD (Nmlp_3496).
6. Uroporphyrinogen III => Precorrin 2. Reaction R03194 (sirA), as in step 1 of module M00924.
7. Precorrin 2 => Sirohydrochlorin. Reaction R03947 (sirC), as in step 2 of module M00924.
8. Sirohydrochlorin => Siroheme. Reaction R02864. No gene is listed for this step.

## Cobalamin biosynthesis, aerobic, uroporphyrinogen III => precorrin 2 => cobyrinate a,c-diamide (module M00925, partly present)
1. Uroporphyrinogen III => Precorrin 2. Reaction R03194 (sirA), as in step 1 of module M00924.
2. Precorrin 2 => Precorrin 3A. S-Adenosyl-L-methionine + Precorrin 2 <=> S-Adenosyl-L-homocysteine + Precorrin 3A + H+ (R03948, EC 2.1.1.130). Catalysed by precorrin-2/cobalt-factor-2 C20-methyltransferase: cbiL1.
3. Precorrin 3A => Precorrin 3B. Reaction R05217. No gene is listed for this step.
4. Precorrin 3B => Precorrin 4. S-Adenosyl-L-methionine + Precorrin 3B <=> S-Adenosyl-L-homocysteine + Precorrin 4 (R05180, EC 2.1.1.131). Catalysed by precorrin-3B C17-methyltransferase / cobalt-factor III methyltransferase: cbiH2, cbiH1.
5. Precorrin 4 => Precorrin 5. S-Adenosyl-L-methionine + Precorrin 4 <=> S-Adenosyl-L-homocysteine + Precorrin 5 (R05181, EC 2.1.1.133). Catalysed by precorrin-4/cobalt-precorrin-4 C11-methyltransferase: cbiF.
6. Precorrin 5 => Precorrin 6X. Reaction R05219. No gene is listed for this step.
7. Precorrin 6X => Precorrin 6Y. Reaction R05150. No gene is listed for this step.
8. Precorrin 6Y => Precorrin 8X. Reaction R05149. No gene is listed for this step.
9. Precorrin 8X <=> Hydrogenobyrinate (R05177, EC 5.4.99.61). Catalysed by precorrin-8X/cobalt-precorrin-8 methylmutase: cbiC.
10. Hydrogenobyrinate => Hydrogenobyrinate a,c diamide. Hydrogenobyrinate + 2 L-Glutamine + 2 ATP + 2 H2O <=> Hydrogenobyrinate a,c diamide + 2 Orthophosphate + 2 L-Glutamate + 2 ADP (R05224, EC 6.3.5.9). Catalysed by cobyrinic acid a,c-diamide synthase: cbiA.
11. Hydrogenobyrinate a,c diamide => Cob(II)yrinate a,c diamide. Hydrogenobyrinate a,c diamide + Cobalt ion + ATP + H2O <=> Cob(II)yrinate a,c diamide + Orthophosphate + ADP + H+ (R05227, EC 6.6.1.2). Catalysed by cobaltochelatase CobN: cobN (Nmlp_1046).

## Cobalamin biosynthesis, cobyrinate a,c-diamide => cobalamin (module M00122, partly present)
1. Cob(II)yrinate a,c diamide => Adenosyl cobyrinate a,c diamide. 2 ATP + 2 Cob(II)yrinate a,c diamide + [Reduced NADPH---hemoprotein reductase] <=> 2 Triphosphate + 2 Adenosyl cobyrinate a,c diamide + [Oxidized NADPH---hemoprotein reductase] (R12184, EC 2.5.1.17). Catalysed by cob(I)alamin adenosyltransferase: pduO (Nmlp_3047); cob(I)alamin adenosyltransferase: cobA (Nmlp_3671).
2. Adenosyl cobyrinate a,c diamide => Adenosyl cobyrinate hexaamide. Adenosyl cobyrinate a,c diamide + 4 L-Glutamine + 4 ATP + 4 H2O <=> Adenosyl cobyrinate hexaamide + 4 L-Glutamate + 4 Orthophosphate + 4 ADP (R05225, EC 6.3.5.10). Catalysed by adenosylcobyric acid synthase: cbiP (Nmlp_3688).
3. Adenosyl cobyrinate hexaamide => Adenosyl cobinamide. ATP + Adenosyl cobyrinate hexaamide + (R)-1-Aminopropan-2-ol <=> ADP + Orthophosphate + Adenosyl cobinamide (R07302, EC 6.3.1.10). Catalysed by adenosylcobinamide-phosphate synthase: cbiB (Nmlp_2448).
4. Adenosyl cobinamide => Adenosyl cobinamide phosphate. Reaction R05221 or R06558. No gene is listed for this step.
Alternative to steps 3-4: Adenosyl cobyrinate hexaamide => Adenosyl cobinamide phosphate. Adenosyl cobyrinate hexaamide + D-1-Aminopropan-2-ol O-phosphate + ATP <=> Adenosyl cobinamide phosphate + ADP + Orthophosphate (R06529, EC 6.3.1.10). Catalysed by adenosylcobinamide-phosphate synthase: cbiB.
5. Adenosyl cobinamide phosphate => Adenosine-GDP-cobinamide. Adenosyl cobinamide phosphate + GTP <=> Adenosine-GDP-cobinamide + Diphosphate (R05222, EC 2.7.7.62). Catalysed by adenosylcobinamide-phosphate guanylyltransferase: cobY (Nmlp_2450).
6. New starting compound: Dimethylbenzimidazole => N1-(5-Phospho-alpha-D-ribosyl)-5,6-dimethylbenzimidazole. Reaction R04148. No gene is listed for this step.
7. N1-(5-Phospho-alpha-D-ribosyl)-5,6-dimethylbenzimidazole => alpha-Ribazole. Reaction R04594. No gene is listed for this step.
8. Adenosine-GDP-cobinamide + alpha-Ribazole => Cobamide coenzyme. Cobamide coenzyme + GMP <=> Adenosine-GDP-cobinamide + alpha-Ribazole (R05223, EC 2.7.8.26). Catalysed by adenosylcobinamide-GDP ribazoletransferase: cobS (Nmlp_2449).

## Further reactions
L-Glutamate => L-Glutamyl-tRNA(Glu). tRNA(Glu) + L-Glutamate + ATP <=> L-Glutamyl-tRNA(Glu) + Diphosphate + AMP (R05578, EC 6.1.1.17). Catalysed by glutamyl-tRNA synthetase: gltS (Nmlp_2738).
Cob(I)yrinate a,c diamide => Adenosyl cobyrinate a,c diamide. Cob(I)yrinate a,c diamide + ATP <=> Adenosyl cobyrinate a,c diamide + Triphosphate (R05220, EC 2.5.1.17). Catalysed by cob(I)alamin adenosyltransferase: pduO; cob(I)alamin adenosyltransferase: cobA.
Protoporphyrin => Magnesium protoporphyrin. ATP + Protoporphyrin + Magnesium cation + H2O <=> ADP + Orthophosphate + Magnesium protoporphyrin + 2 H+ (R03877, EC 6.6.1.1). Catalysed by magnesium chelatase subunit D: chlID (Nmlp_1047).
Fe2+ => Fe3+. Oxygen + 4 Fe2+ + 4 H+ <=> 4 Fe3+ + 2 H2O (R00078, EC 1.16.3.1). Catalysed by bacterioferritin: dpsA2 (Nmlp_3211).
Heme => Heme O. Heme + H2O + trans,trans-Farnesyl diphosphate <=> Heme O + Diphosphate (R07411, EC 2.5.1.141). Catalysed by heme o synthase: ctaB (Nmlp_3438).
Heme O => Heme A. Heme O + H2O + 2 Acceptor <=> Heme A + 2 Reduced acceptor (R07412, EC 1.17.99.9). Catalysed by heme a synthase: ctaA (Nmlp_3149).
Adenosyl cobinamide => Adenosyl cobyrinate hexaamide. Adenosyl cobyrinate hexaamide + (R)-1-Aminopropan-2-ol <=> Adenosyl cobinamide + H2O (R05226, EC 3.5.1.90). Catalysed by adenosylcobinamide hydrolase: cbiZ (Nmlp_2452).
Cob(I)alamin => Cobamide coenzyme. ATP + Cob(I)alamin <=> Triphosphate + Cobamide coenzyme (R01492, EC 2.5.1.17). Catalysed by cob(I)alamin adenosyltransferase: pduO; cob(I)alamin adenosyltransferase: cobA.
L-Threonine O-3-phosphate => D-1-Aminopropan-2-ol O-phosphate. L-Threonine O-3-phosphate <=> D-1-Aminopropan-2-ol O-phosphate + CO2 (R06530, EC 4.1.1.81). Catalysed by threonine-phosphate decarboxylase: cobD (Nmlp_2451).
Cobinamide => Adenosyl cobinamide. ATP + Cobinamide <=> Triphosphate + Adenosyl cobinamide (R07268, EC 2.5.1.17). Catalysed by cob(I)alamin adenosyltransferase: pduO; cob(I)alamin adenosyltransferase: cobA.

## Modules complete in this genome
Heme biosynthesis, archaea, siroheme => heme (M00847)
